A KEGG organism pathway
Organism: Gymnogyps californianus (California condor) (Eukaryotes > Animals > Birds > Accipitriformes)
Derived from the reference map by orthology, which does not show that the pathway is active here.

Reaction sequence 1
(1) L-Glutamate => 4-Aminobutanoate. L-Glutamate <=> 4-Aminobutanoate + CO2 (R00261, EC 4.1.1.15). Catalysed by glutamate decarboxylase: GAD2 (127013025), GAD1 (127018469).
(2) 4-Aminobutanoate <=> Succinate semialdehyde. 4-Aminobutanoate + 2-Oxoglutarate <=> Succinate semialdehyde + L-Glutamate (R01648, EC 2.6.1.19). Catalysed by 4-aminobutyrate aminotransferase / (S)-3-amino-2-methylpropionate transaminase: ABAT (127022417).
(3) Succinate semialdehyde => Succinate. Succinate semialdehyde + NAD+ + H2O <=> Succinate + NADH + H+ (R00713, EC 1.2.1.24). Catalysed by succinate-semialdehyde dehydrogenase: ALDH5A1 (127013459).

Further reactions
  L-Glutamate <=> Ammonia + 2-Oxoglutarate. L-Glutamate + NAD+ + H2O <=> 2-Oxoglutarate + Ammonia + NADH + H+ (R00243, EC 1.4.1.3). Catalysed by glutamate dehydrogenase (NAD(P)+): GLUD1 (127017636).
  L-Glutamate <=> Ammonia + 2-Oxoglutarate. L-Glutamate + NADP+ + H2O <=> 2-Oxoglutarate + Ammonia + NADPH + H+ (R00248, EC 1.4.1.3). Catalysed by glutamate dehydrogenase (NAD(P)+): GLUD1.
  L-Glutamate => L-Glutamine. ATP + L-Glutamate + Ammonia <=> ADP + Orthophosphate + L-Glutamine (R00253, EC 6.3.1.2). Catalysed by glutamine synthetase: GLUL (127018901), 127023650.
  L-Glutamine => Ammonia + L-Glutamate. L-Glutamine + H2O <=> L-Glutamate + Ammonia (R00256, EC 3.5.1.2). Catalysed by glutaminase: GLS (127018117).
  Ammonia => Carbamoyl phosphate. 2 ATP + Ammonia + CO2 + H2O <=> 2 ADP + Orthophosphate + Carbamoyl phosphate (R00149, EC 6.3.4.16). Catalysed by carbamoyl-phosphate synthase (ammonia): CPS1 (127018302).
  2-Oxoglutaramate => 2-Oxoglutarate. 2-Oxoglutaramate + H2O <=> 2-Oxoglutarate + Ammonia (R00269, EC 3.5.1.3). Catalysed by omega-amidase: NIT2 (127029502).
  L-Glutamine => D-Glucosamine 6-phosphate. L-Glutamine + D-Fructose 6-phosphate <=> L-Glutamate + D-Glucosamine 6-phosphate (R00768, EC 2.6.1.16). Catalysed by glutamine---fructose-6-phosphate transaminase (isomerizing): GFPT2 (127022019), GFPT1 (127025257).
  L-Glutamine => 5-Phosphoribosylamine. 5-Phosphoribosylamine + Diphosphate + L-Glutamate <=> L-Glutamine + 5-Phospho-alpha-D-ribose 1-diphosphate + H2O (R01072, EC 2.4.2.14). Catalysed by amidophosphoribosyltransferase: PPAT (127015554).
  (S)-1-Pyrroline-5-carboxylate <=> L-Glutamate. (S)-1-Pyrroline-5-carboxylate + NAD+ + 2 H2O <=> L-Glutamate + NADH + H+ (R00707, EC 1.2.1.88). Catalysed by 1-pyrroline-5-carboxylate dehydrogenase: ALDH4A1 (127024641).
  (S)-1-Pyrroline-5-carboxylate <=> L-Glutamate. (S)-1-Pyrroline-5-carboxylate + NADP+ + 2 H2O <=> L-Glutamate + NADPH + H+ (R00708, EC 1.2.1.88). Catalysed by 1-pyrroline-5-carboxylate dehydrogenase: ALDH4A1.
  Citrate => beta-Citryl-L-glutamate. ATP + Citrate + L-Glutamate <=> ADP + Orthophosphate + beta-Citryl-L-glutamate (R10677, EC 6.3.1.17). Catalysed by beta-citrylglutamate/N-acetylaspartylglutamate synthase: RIMKLB (127017595).
  L-Alanine <=> Pyruvate. L-Alanine + 2-Oxoglutarate <=> Pyruvate + L-Glutamate (R00258, EC 2.6.1.2). Catalysed by alanine transaminase: GPT2 (127020983).
  L-Alanine => Pyruvate. L-Alanine + Glyoxylate <=> Pyruvate + Glycine (R00369, EC 2.6.1.44). Catalysed by alanine-glyoxylate transaminase / (R)-3-amino-2-methylpropionate-pyruvate transaminase: AGXT2 (127027591); alanine-glyoxylate transaminase / serine-glyoxylate transaminase / serine-pyruvate transaminase: AGXT (127020287).
  2-Oxosuccinamate => Oxaloacetate. 2-Oxosuccinamate + H2O <=> Oxaloacetate + Ammonia (R00348, EC 3.5.1.3). Catalysed by omega-amidase: NIT2.
  L-Aspartate <=> Oxaloacetate. L-Aspartate + 2-Oxoglutarate <=> Oxaloacetate + L-Glutamate (R00355, EC 2.6.1.1). Catalysed by aspartate aminotransferase, cytoplasmic: GOT1 (127017669); aspartate aminotransferase, mitochondrial: GOT2 (127021164).
  L-Aspartate => Oxaloacetate. L-Aspartate + H2O + Oxygen <=> Oxaloacetate + Ammonia + Hydrogen peroxide (R00357, EC 1.4.3.2). Catalysed by L-amino-acid oxidase: IL4I1 (127029193).
  D-Aspartate => Oxaloacetate. D-Aspartate + H2O + Oxygen <=> Oxaloacetate + Ammonia + Hydrogen peroxide (R00359, EC 1.4.3.1). Catalysed by D-aspartate oxidase: DDO (127014735).
  L-Asparagine => L-Aspartate. L-Asparagine + H2O <=> L-Aspartate + Ammonia (R00485, EC 3.5.1.1). Catalysed by L-asparaginase / beta-aspartyl-peptidase: ASRGL1 (127014612).
  L-Aspartate => N-Acetyl-L-aspartate. Acetyl-CoA + L-Aspartate <=> CoA + N-Acetyl-L-aspartate (R00487, EC 2.3.1.17). Catalysed by aspartate N-acetyltransferase: ASPNAT (127016267).
  N-Acetyl-L-aspartate => L-Aspartate. N-Acetyl-L-aspartate + H2O <=> Acetate + L-Aspartate (R00488, EC 3.5.1.15). Catalysed by aspartoacylase: ASPA (127024468).
  L-Aspartate <=> L-Asparagine. ATP + L-Aspartate + L-Glutamine + H2O <=> AMP + Diphosphate + L-Asparagine + L-Glutamate (R00578, EC 6.3.5.4). Catalysed by asparagine synthase (glutamine-hydrolysing): ASNS (127013206).
  L-Aspartate => N6-(1,2-Dicarboxyethyl)-AMP. GTP + IMP + L-Aspartate <=> GDP + Orthophosphate + N6-(1,2-Dicarboxyethyl)-AMP (R01135, EC 6.3.4.4). Catalysed by adenylosuccinate synthase: ADSS2 (127014288), ADSS1 (127016683).
  N6-(1,2-Dicarboxyethyl)-AMP => Fumarate. N6-(1,2-Dicarboxyethyl)-AMP <=> Fumarate + AMP (R01083, EC 4.3.2.2). Catalysed by adenylosuccinate lyase: ADSL (127015129).
  L-Aspartate => N-(L-Arginino)succinate. ATP + L-Citrulline + L-Aspartate <=> AMP + Diphosphate + N-(L-Arginino)succinate (R01954, EC 6.3.4.5). Catalysed by argininosuccinate synthase: ASS1 (127023705).
  N-(L-Arginino)succinate => Fumarate. N-(L-Arginino)succinate <=> Fumarate + L-Arginine (R01086, EC 4.3.2.1). Catalysed by argininosuccinate lyase: 127024267, 127024268, 127024269.
  N-Acetyl-L-aspartate => N-Acetylaspartylglutamate. ATP + N-Acetyl-L-aspartate + L-Glutamate <=> ADP + Orthophosphate + N-Acetylaspartylglutamate (R10678, EC 6.3.2.41). Catalysed by beta-citrylglutamate/N-acetylaspartylglutamate synthase: RIMKLB.
  N-Acetylaspartylglutamate => N-Acetyl-L-aspartate. N-Acetylaspartylglutamate + H2O <=> N-Acetyl-L-aspartate + L-Glutamate (R10687, EC 3.4.17.21). Catalysed by glutamate carboxypeptidase II (folate hydrolase 1): 127028181.
  N-Acetylaspartylglutamylglutamate => N-Acetylaspartylglutamate. N-Acetylaspartylglutamylglutamate + H2O <=> N-Acetylaspartylglutamate + L-Glutamate (R10688, EC 3.4.17.21). Catalysed by glutamate carboxypeptidase II (folate hydrolase 1): 127028181.

The pathway described above: Alanine, aspartate and glutamate metabolism - Gymnogyps californianus (California condor)
KEGG pathway gcl00250
Class: Metabolism > Amino acid metabolism

Modules complete in this genome
  GABA (gamma-Aminobutyrate) shunt (M00027)
